Glycerol degradation via glycerol kinase pathway in Anaerocolumna jejuensis DSM 15929

Class: Polyol metabolism. Proteins placed by automatic annotation (unreviewed entries).

Sub-pathway: sn-glycerol 3-phosphate from glycerol
Step 1 of 1: glycerol kinase (EC 2.7.1.30). Genes: glpK (SAMN02745136_02627, A0A1M6SWK1), glpK (SAMN02745136_04082, A0A1M6XVF6)
  glycerol + ATP = sn-glycerol 3-phosphate + ADP + H(+) [RHEA:21644]
